Organism: Candidatus Methanogranum sp. U3.2.1, genome GCA_019262145.1 (Thermoplasmatota); 2 of 3 orthologous groups of one pathway present.

- ThrB, Homoserine kinase (COG0083; EC 2.7.1.39): KRP56_05230 (UAL07244.1, 310 aa)
  L-homoserine + ATP = O-phospho-L-homoserine + ADP + H(+)
- ThrC, Threonine synthase (COG0498; EC 4.2.3.1): KRP56_03520 (UAL08325.1, 423 aa), KRP56_05225 (UAL07243.1, 405 aa)
  O-phospho-L-homoserine + H2O = L-threonine + phosphate
Not found in this genome: SrkA (COG2334)

Pathway or system: Threonine biosynthesis.
